# Lysine biosynthesis - Parabacteroides johnsonii
KEGG pathway pjo00300
Organism: Parabacteroides johnsonii (Prokaryotes > Bacteria > Bacteroidota > Parabacteroides)
The steps and any description are KEGG's general ones. This genome's genes are matched to them by orthology.
Class: Metabolism > Amino acid metabolism

[Lysine biosynthesis, DAP aminotransferase pathway, aspartate => lysine (module M00527, complete in this genome)]
1) L-Aspartate => 4-Phospho-L-aspartate. ATP + L-Aspartate <=> ADP + 4-Phospho-L-aspartate (R00480, EC 2.7.2.4). Catalysed by aspartate kinase: LK449_03230, LK449_11715; bifunctional aspartokinase / homoserine dehydrogenase 1: thrA (LK449_09265).
2) 4-Phospho-L-aspartate => L-Aspartate 4-semialdehyde. L-Aspartate 4-semialdehyde + Orthophosphate + NADP+ <=> 4-Phospho-L-aspartate + NADPH + H+ (R02291, EC 1.2.1.11). Catalysed by aspartate-semialdehyde dehydrogenase: LK449_15460.
3) L-Aspartate 4-semialdehyde => (2S,4S)-4-Hydroxy-2,3,4,5-tetrahydrodipicolinate. L-Aspartate 4-semialdehyde + Pyruvate <=> (2S,4S)-4-Hydroxy-2,3,4,5-tetrahydrodipicolinate + H2O (R10147, EC 4.3.3.7). Catalysed by 4-hydroxy-tetrahydrodipicolinate synthase: dapA (LK449_06740).
4) (2S,4S)-4-Hydroxy-2,3,4,5-tetrahydrodipicolinate => 2,3,4,5-Tetrahydrodipicolinate. 2,3,4,5-Tetrahydrodipicolinate + NAD+ + H2O <=> (2S,4S)-4-Hydroxy-2,3,4,5-tetrahydrodipicolinate + NADH + H+ (R04198, EC 1.17.1.8). Catalysed by 4-hydroxy-tetrahydrodipicolinate reductase: dapB (LK449_15765). Alternatively: 2,3,4,5-Tetrahydrodipicolinate + NADP+ + H2O <=> (2S,4S)-4-Hydroxy-2,3,4,5-tetrahydrodipicolinate + NADPH + H+ (R04199, EC 1.17.1.8). Catalysed by 4-hydroxy-tetrahydrodipicolinate reductase: dapB.
5) 2,3,4,5-Tetrahydrodipicolinate <=> LL-2,6-Diaminoheptanedioate. LL-2,6-Diaminoheptanedioate + 2-Oxoglutarate <=> 2,3,4,5-Tetrahydrodipicolinate + L-Glutamate + H2O (R07613, EC 2.6.1.83). Catalysed by LL-diaminopimelate aminotransferase: LK449_04925, LK449_08780.
6) LL-2,6-Diaminoheptanedioate <=> meso-2,6-Diaminoheptanedioate (R02735, EC 5.1.1.7). Catalysed by diaminopimelate epimerase: dapF (LK449_08775).
7) meso-2,6-Diaminoheptanedioate => L-Lysine. meso-2,6-Diaminoheptanedioate <=> L-Lysine + CO2 (R00451, EC 4.1.1.20). Catalysed by diaminopimelate decarboxylase: lysA (LK449_11720).

[Further reactions]
- N-Succinyl-2-L-amino-6-oxoheptanedioate <=> N-Succinyl-LL-2,6-diaminoheptanedioate. N-Succinyl-LL-2,6-diaminoheptanedioate + 2-Oxoglutarate <=> N-Succinyl-2-L-amino-6-oxoheptanedioate + L-Glutamate (R04475, EC 2.6.1.17). Catalysed by acetylornithine/N-succinyldiaminopimelate aminotransferase: LK449_01205.
- L-2-Amino-6-oxoheptanedioate <=> meso-2,6-Diaminoheptanedioate. meso-2,6-Diaminoheptanedioate + NADP+ + H2O <=> L-2-Amino-6-oxoheptanedioate + Ammonia + NADPH + H+ (R02755, EC 1.4.1.16). Catalysed by diaminopimelate dehydrogenase: LK449_00015, LK449_19295.
- meso-2,6-Diaminoheptanedioate => UDP-N-acetylmuramoyl-L-alanyl-gamma-D-glutamyl-meso-2,6-diaminopimelate. ATP + UDP-N-acetylmuramoyl-L-alanyl-D-glutamate + meso-2,6-Diaminoheptanedioate <=> ADP + Orthophosphate + UDP-N-acetylmuramoyl-L-alanyl-gamma-D-glutamyl-meso-2,6-diaminopimelate (R02788, EC 6.3.2.13). Catalysed by UDP-N-acetylmuramoyl-L-alanyl-D-glutamate--2,6-diaminopimelate ligase: LK449_14945.
- UDP-N-acetylmuramoyl-L-alanyl-gamma-D-glutamyl-meso-2,6-diaminopimelate => UDP-N-acetylmuramoyl-L-alanyl-D-glutamyl-6-carboxy-L-lysyl-D-alanyl-D-alanine. ATP + UDP-N-acetylmuramoyl-L-alanyl-gamma-D-glutamyl-meso-2,6-diaminopimelate + D-Alanyl-D-alanine <=> ADP + Orthophosphate + UDP-N-acetylmuramoyl-L-alanyl-D-glutamyl-6-carboxy-L-lysyl-D-alanyl-D-alanine (R04617, EC 6.3.2.10). Catalysed by Alr-MurF fusion protein: LK449_15315; UDP-N-acetylmuramoyl-tripeptide--D-alanyl-D-alanine ligase: LK449_15240.
- L-Homoserine <=> L-Aspartate 4-semialdehyde. L-Homoserine + NAD+ <=> L-Aspartate 4-semialdehyde + NADH + H+ (R01773, EC 1.1.1.3). Catalysed by bifunctional aspartokinase / homoserine dehydrogenase 1: thrA.
- L-Homoserine <=> L-Aspartate 4-semialdehyde. L-Homoserine + NADP+ <=> L-Aspartate 4-semialdehyde + NADPH + H+ (R01775, EC 1.1.1.3). Catalysed by bifunctional aspartokinase / homoserine dehydrogenase 1: thrA.

[Compounds on the reference map, across all species]
Acetyl-CoA; 2-Oxoglutarate; L-Lysine; L-Aspartate; L-Homoserine; 2-Oxoadipate; L-Aspartate 4-semialdehyde; N6-(L-1,3-Dicarboxypropyl)-L-lysine; LL-2,6-Diaminoheptanedioate; meso-2,6-Diaminoheptanedioate; L-2-Aminoadipate; (R)-2-Hydroxybutane-1,2,4-tricarboxylate; 4-Phospho-L-aspartate; L-2-Amino-6-oxoheptanedioate; 2,3,4,5-Tetrahydrodipicolinate; (Z)-But-1-ene-1,2,4-tricarboxylate; L-2-Aminoadipate 6-semialdehyde; N6-Acetyl-LL-2,6-diaminoheptanedioate; N-Succinyl-LL-2,6-diaminoheptanedioate; N-Succinyl-2-L-amino-6-oxoheptanedioate; UDP-N-acetylmuramoyl-L-alanyl-gamma-D-glutamyl-meso-2,6-diaminopimelate; UDP-N-acetylmuramoyl-L-alanyl-D-glutamyl-6-carboxy-L-lysyl-D-alanyl-D-alanine; alpha-Aminoadipoyl-S-acyl enzyme; N-Acetyl-L-2-amino-6-oxopimelate; L-2-Aminoadipate adenylate; Homoisocitrate; L-Pyrrolysine; LysW-gamma-L-alpha-aminoadipate; LysW-gamma-L-alpha-aminoadipyl 6-phosphate; LysW-gamma-L-alpha-aminoadipate 6-semialdehyde; LysW-gamma-L-lysine; (2S,4S)-4-Hydroxy-2,3,4,5-tetrahydrodipicolinate; (2R,3R)-3-Methylornithine; (2R,3R)-3-Methylornithinyl-N6-lysine; (2R,3R)-3-Methylglutamyl-5-semialdehyde-N6-lysine

[Modules complete in this genome]
- Lysine biosynthesis, DAP dehydrogenase pathway, aspartate => lysine (M00526)
- Lysine biosynthesis, DAP aminotransferase pathway, aspartate => lysine (M00527)

[Related pathways]
- Glycolysis / Gluconeogenesis; Citrate cycle (TCA cycle); Alanine, aspartate and glutamate metabolism; Glycine, serine and threonine metabolism; Lysine degradation; Peptidoglycan biosynthesis; Pyruvate metabolism
